Organism: Aegilops tauschii
Source: MapMan bin assignment (PLAZA 5.0)

Genes assigned to this bin (1):
- AET5Gv20525300

MapMan bin: Chromatin organisation > nucleosome remodeling > ISWI chromatin remodeling complexes > ISWI-CRA complex > component ARID5
Identifier: 12.4.2.3.2
Parent bin: Chromatin organisation > nucleosome remodeling > ISWI chromatin remodeling complexes > ISWI-CRA complex
